Alanine and Aspartate Metabolism in Kluyvera ascorbata ATCC 33433
Subsystem of EMBL GEMs Kluyvera ascorbata ATCC 33433, a genome-scale metabolic model of Kluyvera ascorbata ATCC 33433. It holds 8 reactions and 18 genes.
The model file names no subsystems; reactions are grouped by the subsystem or pathway that their identifiers have in BiGG, VMH, KEGG or MetaCyc, so a group may be only a fragment of its pathway.

reaction | equation | compartment | EC | gene rule | PMID
ALAR: Alanine racemase | L-Alanine <=> D-Alanine | cytosol | 5.1.1.1 | WP_035893507.1 or WP_035896758.1 | -
DAAD: D-Amino acid dehydrogenase | D-Alanine + Flavin adenine dinucleotide oxidized + H2O => Flavin adenine dinucleotide reduced + Ammonium + Pyruvate | cytosol | 1.4.99.1 | WP_035893504.1 | -
ALATA_L: L-alanine transaminase | 2-Oxoglutarate + L-Alanine <=> L-Glutamate + Pyruvate | cytosol | 2.6.1.2 | WP_035891861.1 or alaA [WP_035892486_1] or WP_035893387.1 or WP_035895527.1 | -
ASPTA: Aspartate transaminase | 2-Oxoglutarate + L-Aspartate <=> L-Glutamate + Oxaloacetate | cytosol | 2.6.1.1 | MY052_RS15720 [WP_035892417_1] or WP_035893387.1 or WP_035895041.1 or WP_035895188.1 or WP_035895881.1 or WP_035896623.1 | -
ASNN: L-asparaginase | L-Asparagine + H2O => L-Aspartate + Ammonium | cytosol | 3.5.1.38 | WP_035891461.1 or iaaA [WP_035894487_1] or ansA [WP_035894591_1] | -
ASNS1: Asparagine synthase (glutamine-hydrolysing) | L-Aspartate + ATP + L-Glutamine + H2O => AMP + L-Asparagine + L-Glutamate + H+ + Diphosphate | cytosol | 6.3.5.4 | asnB [WP_035892681_1] | -
ASNS2: Asparagine synthetase | L-Aspartate + ATP + Ammonium => AMP + L-Asparagine + H+ + Diphosphate | cytosol | 6.3.1.1 | asnA [WP_035893633_1] | -
ASPT: L-aspartase | L-Aspartate => Fumarate + Ammonium | cytosol | 4.3.1.1 | aspA [WP_035894237_1] | -

Genes: WP_035893507.1, WP_035896758.1, WP_035891861.1, alaA, WP_035893387.1, WP_035895527.1, WP_035891461.1, iaaA, ansA, asnB, asnA, aspA, MY052_RS15720, WP_035895041.1, WP_035895188.1, WP_035895881.1, WP_035896623.1, WP_035893504.1